Path2Models BMID000000142770: Phosphonate and phosphinate metabolism
Organism: Francisella cf. novicida (strain Fx1)
1 reaction and 1 gene.
The model assigns no subsystems; reactions are grouped by the KEGG pathway of their KEGG reaction, so a group may be only a fragment of its pathway. Arrows are two-way because the pipeline did not curate directions.

1. Phosphonoacetate phosphonohydrolase (MNXR6705_i), EC 3.11.1.2
   H2O + hydrogen phosphonatoacetate(2-) ⇌ H(+) + acetate + phosphate  (intracellular)
   Genes: FNFX1_1005